A KEGG organism pathway
Organism: Celeribacter marinus (Prokaryotes > Bacteria > Alphaproteobacteria > Celeribacter)
Projected from a reference pathway through KEGG orthologs, so not all of it need apply to this organism.

## Reaction sequence 1
1. L-Glutamate => L-Glutamyl 5-phosphate. ATP + L-Glutamate <=> ADP + L-Glutamyl 5-phosphate (R00239, EC 2.7.2.11). Catalysed by glutamate 5-kinase: IMCC12053_568.
2. L-Glutamyl 5-phosphate => L-Glutamate 5-semialdehyde. L-Glutamate 5-semialdehyde + Orthophosphate + NADP+ <=> L-Glutamyl 5-phosphate + NADPH + H+ (R03313, EC 1.2.1.41). Catalysed by glutamate-5-semialdehyde dehydrogenase: IMCC12053_567.
3. L-Glutamate 5-semialdehyde <=> (S)-1-Pyrroline-5-carboxylate. L-Glutamate 5-semialdehyde <=> (S)-1-Pyrroline-5-carboxylate + H2O (R03314). Non-enzymatic.
4. (S)-1-Pyrroline-5-carboxylate <=> L-Proline. L-Proline + NADP+ <=> (S)-1-Pyrroline-5-carboxylate + NADPH + H+ (R01251, EC 1.5.1.2). Catalysed by pyrroline-5-carboxylate reductase: IMCC12053_1098.

## Reaction sequence 2
1. L-Arginine => L-Ornithine. L-Arginine + H2O <=> L-Ornithine + Urea (R00551, EC 3.5.3.1). Catalysed by arginase: IMCC12053_1021.
2. L-Ornithine => Putrescine. L-Ornithine <=> Putrescine + CO2 (R00670, EC 4.1.1.17). Catalysed by ornithine decarboxylase: IMCC12053_2557.

## Reaction sequence 3
1. L-Proline => (S)-1-Pyrroline-5-carboxylate. L-Proline + Quinone <=> (S)-1-Pyrroline-5-carboxylate + Hydroquinone (R01253, EC 1.5.5.2). Catalysed by RHH-type transcriptional regulator, proline utilization regulon repressor / proline dehydrogenase / delta 1-pyrroline-5-carboxylate dehydrogenase: IMCC12053_2757.
2. (S)-1-Pyrroline-5-carboxylate <=> L-Glutamate 5-semialdehyde. L-Glutamate 5-semialdehyde <=> (S)-1-Pyrroline-5-carboxylate + H2O (R03314). Non-enzymatic.
3. L-Glutamate 5-semialdehyde => L-Glutamate. L-Glutamate 5-semialdehyde + NADP+ + H2O <=> L-Glutamate + NADPH + H+ (R13148, EC 1.2.1.88). Catalysed by RHH-type transcriptional regulator, proline utilization regulon repressor / proline dehydrogenase / delta 1-pyrroline-5-carboxylate dehydrogenase: IMCC12053_2757.

## Further reactions
- N4-Acetylaminobutanal => 4-Acetamidobutanoate. N4-Acetylaminobutanal + NAD+ + H2O <=> 4-Acetamidobutanoate + NADH + H+ (R05050, EC 1.2.1.3). Catalysed by aldehyde dehydrogenase (NAD+): IMCC12053_1158.
- (S)-1-Pyrroline-5-carboxylate <=> L-Proline. L-Proline + NAD+ <=> (S)-1-Pyrroline-5-carboxylate + NADH + H+ (R01248, EC 1.5.1.2). Catalysed by pyrroline-5-carboxylate reductase: IMCC12053_1098.
- 4-Aminobutyraldehyde => 4-Aminobutanoate. 4-Aminobutyraldehyde + NADP+ + H2O <=> 4-Aminobutanoate + NADPH + H+ (R01986, EC 1.2.1.3). Catalysed by aldehyde dehydrogenase (NAD+): IMCC12053_1158.
- 4-Aminobutyraldehyde => 4-Aminobutanoate. 4-Aminobutyraldehyde + NAD+ + H2O <=> 4-Aminobutanoate + NADH + H+ (R02549, EC 1.2.1.3). Catalysed by aldehyde dehydrogenase (NAD+): IMCC12053_1158.
- Carboxyspermidine => Spermidine. Carboxyspermidine <=> Spermidine + CO2 (R09081, EC 4.1.1.96). Catalysed by carboxynorspermidine decarboxylase: IMCC12053_1392.
- Creatinine <=> Creatine. Creatinine + H2O <=> Creatine (R01884, EC 3.5.2.10). Catalysed by creatinine amidohydrolase: IMCC12053_2597.
- L-Glutamate 5-semialdehyde => L-Glutamate. L-Glutamate 5-semialdehyde + NAD+ + H2O <=> L-Glutamate + NADH + H+ (R00245, EC 1.2.1.88). Catalysed by RHH-type transcriptional regulator, proline utilization regulon repressor / proline dehydrogenase / delta 1-pyrroline-5-carboxylate dehydrogenase: IMCC12053_2757.
- (S)-1-Pyrroline-5-carboxylate => L-Glutamate. (S)-1-Pyrroline-5-carboxylate + NAD+ + 2 H2O <=> L-Glutamate + NADH + H+ (R00707, EC 1.2.1.88). Catalysed by RHH-type transcriptional regulator, proline utilization regulon repressor / proline dehydrogenase / delta 1-pyrroline-5-carboxylate dehydrogenase: IMCC12053_2757.
- L-1-Pyrroline-3-hydroxy-5-carboxylate => Hydroxyproline. Hydroxyproline + NAD+ <=> L-1-Pyrroline-3-hydroxy-5-carboxylate + NADH + H+ (R03291, EC 1.5.1.2). Catalysed by pyrroline-5-carboxylate reductase: IMCC12053_1098.
- L-1-Pyrroline-3-hydroxy-5-carboxylate => Hydroxyproline. Hydroxyproline + NADP+ <=> L-1-Pyrroline-3-hydroxy-5-carboxylate + NADPH + H+ (R03293, EC 1.5.1.2). Catalysed by pyrroline-5-carboxylate reductase: IMCC12053_1098.
- L-4-Hydroxyglutamate semialdehyde => L-erythro-4-Hydroxyglutamate. L-erythro-4-Hydroxyglutamate + NADH + H+ <=> L-4-Hydroxyglutamate semialdehyde + NAD+ + H2O (R05051, EC 1.2.1.88). Catalysed by RHH-type transcriptional regulator, proline utilization regulon repressor / proline dehydrogenase / delta 1-pyrroline-5-carboxylate dehydrogenase: IMCC12053_2757.
- L-erythro-4-Hydroxyglutamate => (4R)-4-Hydroxy-2-oxoglutarate. L-erythro-4-Hydroxyglutamate + 2-Oxoglutarate <=> (4R)-4-Hydroxy-2-oxoglutarate + L-Glutamate (R05052, EC 2.6.1.1). Catalysed by aspartate aminotransferase: IMCC12053_2541; aspartate aminotransferase: IMCC12053_1577.
- L-erythro-4-Hydroxyglutamate => (4R)-4-Hydroxy-2-oxoglutarate. D-Aspartate + (4R)-4-Hydroxy-2-oxoglutarate <=> Oxaloacetate + L-erythro-4-Hydroxyglutamate (R05053, EC 2.6.1.21). Catalysed by D-alanine transaminase: IMCC12053_1297.
- L-1-Pyrroline-3-hydroxy-5-carboxylate => L-erythro-4-Hydroxyglutamate. L-1-Pyrroline-3-hydroxy-5-carboxylate + NAD+ + 2 H2O <=> L-erythro-4-Hydroxyglutamate + NADH + H+ (R04444, EC 1.2.1.88). Catalysed by RHH-type transcriptional regulator, proline utilization regulon repressor / proline dehydrogenase / delta 1-pyrroline-5-carboxylate dehydrogenase: IMCC12053_2757.
- L-1-Pyrroline-3-hydroxy-5-carboxylate => L-erythro-4-Hydroxyglutamate. L-1-Pyrroline-3-hydroxy-5-carboxylate + NADP+ + 2 H2O <=> L-erythro-4-Hydroxyglutamate + NADPH + H+ (R04445, EC 1.2.1.88). Catalysed by RHH-type transcriptional regulator, proline utilization regulon repressor / proline dehydrogenase / delta 1-pyrroline-5-carboxylate dehydrogenase: IMCC12053_2757.
- L-Ornithine <=> L-Proline. L-Ornithine <=> L-Proline + Ammonia (R00671, EC 4.3.1.12). Catalysed by ornithine cyclodeaminase: IMCC12053_1020.
- Peptide => L-Proline. Peptide + H2O <=> L-Proline + Peptide (R00135, EC 3.4.11.5). Catalysed by proline iminopeptidase: IMCC12053_1807.
- Carboxynorspermidine => Norspermidine. Carboxynorspermidine <=> Norspermidine + CO2 (R09082, EC 4.1.1.96). Catalysed by carboxynorspermidine decarboxylase: IMCC12053_1392.

This pathway is Arginine and proline metabolism - Celeribacter marinus.
KEGG pathway cmar00330
Class: Metabolism > Amino acid metabolism

## Modules complete in this genome
- Polyamine biosynthesis, arginine => ornithine => putrescine (M00134)
- Proline biosynthesis, glutamate => proline (M00015)
- Proline degradation, proline => glutamate (M00970)
